Phosphatidylinositol signaling system - Geotrypetes seraphini (Gaboon caecilian)
KEGG pathway gsh04070
Organism: Geotrypetes seraphini (Gaboon caecilian) (Eukaryotes > Animals > Amphibians > Gymnophiona)
Genes are placed on KEGG's reference pathway by orthology. The organism may not use every step.
Class: Environmental Information Processing > Signal transduction

Reactions:
* 1D-myo-Inositol 3-phosphate => myo-Inositol. 1D-myo-Inositol 3-phosphate + H2O <=> myo-Inositol + Orthophosphate (R01187, EC 3.1.3.25). Catalysed by myo-inositol-1(or 4)-monophosphatase: IMPA2 (117355477), IMPA1 (117355974).
* myo-Inositol + CDP-diacylglycerol => 1-Phosphatidyl-D-myo-inositol. CDP-diacylglycerol + myo-Inositol <=> CMP + 1-Phosphatidyl-D-myo-inositol (R01802, EC 2.7.8.11). Catalysed by CDP-diacylglycerol--inositol 3-phosphatidyltransferase: CDIPT (117360732).
* 1-Phosphatidyl-D-myo-inositol => 1,2-Diacyl-sn-glycerol + Inositol 1-phosphate. 1-Phosphatidyl-D-myo-inositol + H2O <=> Inositol 1-phosphate + 1,2-Diacyl-sn-glycerol (R03332, EC 3.1.4.11). Catalysed by phosphatidylinositol phospholipase C, gamma-1: 117355378, PLCG1 (117369283); phosphatidylinositol phospholipase C, delta: PLCD3 (117347103), PLCD1 (117354359), PLCD4 (117360424); phosphatidylinositol phospholipase C, beta: PLCB1 (117357107), PLCB4 (117357108), PLCB2 (117364320), PLCB3 (117364437); phosphatidylinositol phospholipase C, gamma-2: PLCG2 (117359058); phosphatidylinositol phospholipase C, epsilon: PLCE1 (117359475); phosphatidylinositol phospholipase C, zeta: PLCZ1 (117364286).
* Inositol 1-phosphate => myo-Inositol. Inositol 1-phosphate + H2O <=> myo-Inositol + Orthophosphate (R01185, EC 3.1.3.25). Catalysed by myo-inositol-1(or 4)-monophosphatase: IMPA2, IMPA1.
* 1,2-Diacyl-sn-glycerol => Phosphatidate. ATP + 1,2-Diacyl-sn-glycerol <=> ADP + Phosphatidate (R02240, EC 2.7.1.107). Catalysed by diacylglycerol kinase (ATP): DGKZ (117352170), DGKB (117354105), DGKA (117356978), DGKK (117361310), DGKH (117362140), DGKI (117366415), DGKD (117367307), DGKE (117368346).
* Phosphatidate => CDP-diacylglycerol. CTP + Phosphatidate <=> Diphosphate + CDP-diacylglycerol (R01799, EC 2.7.7.41). Catalysed by phosphatidate cytidylyltransferase: CDS1 (117345659), CDS2 (117362493).
* 1-Phosphatidyl-D-myo-inositol => 1-Phosphatidyl-1D-myo-inositol 4-phosphate. ATP + 1-Phosphatidyl-D-myo-inositol <=> ADP + 1-Phosphatidyl-1D-myo-inositol 4-phosphate (R03361, EC 2.7.1.67). Catalysed by phosphatidylinositol 4-kinase A: PI4KA (117365781); phosphatidylinositol 4-kinase type 2: PI4K2A (117359940), PI4K2B (117362217); phosphatidylinositol 4-kinase B: PI4KB (117350170).
* 1-Phosphatidyl-1D-myo-inositol 4-phosphate => 1-Phosphatidyl-D-myo-inositol 4,5-bisphosphate. ATP + 1-Phosphatidyl-1D-myo-inositol 4-phosphate <=> ADP + 1-Phosphatidyl-D-myo-inositol 4,5-bisphosphate (R03469, EC 2.7.1.68). Catalysed by 1-phosphatidylinositol-4-phosphate 5-kinase: PIP5K1A (117349920), PIP5K1B (117350573), PIP5K1C (117365832).
* 1-Phosphatidyl-D-myo-inositol 4,5-bisphosphate => D-myo-Inositol 1,4,5-trisphosphate + 1,2-Diacyl-sn-glycerol. 1-Phosphatidyl-D-myo-inositol 4,5-bisphosphate + H2O <=> D-myo-Inositol 1,4,5-trisphosphate + 1,2-Diacyl-sn-glycerol (R03435, EC 3.1.4.11). Catalysed by phosphatidylinositol phospholipase C, gamma-1: 117355378, PLCG1; phosphatidylinositol phospholipase C, delta: PLCD3, PLCD1, PLCD4; phosphatidylinositol phospholipase C, beta: PLCB1, PLCB4, PLCB2, PLCB3; phosphatidylinositol phospholipase C, gamma-2: PLCG2; phosphatidylinositol phospholipase C, epsilon: PLCE1; phosphatidylinositol phospholipase C, zeta: PLCZ1.
* D-myo-Inositol 1,4,5-trisphosphate => 1D-myo-Inositol 1,4-bisphosphate. D-myo-Inositol 1,4,5-trisphosphate + H2O <=> 1D-myo-Inositol 1,4-bisphosphate + Orthophosphate (R03394, EC 3.1.3.56). Catalysed by inositol polyphosphate 5-phosphatase INPP5A: INPP5A (117359397).
* 1D-myo-Inositol 1,4-bisphosphate => myo-Inositol 4-phosphate. 1D-myo-Inositol 1,3,4-trisphosphate + H2O <=> D-myo-Inositol 3,4-bisphosphate + Orthophosphate (R03427, EC 3.1.3.57). Catalysed by inositol polyphosphate 1-phosphatase: 117358093, INPP1 (117360404).
* myo-Inositol 4-phosphate => myo-Inositol. myo-Inositol 4-phosphate + H2O <=> myo-Inositol + Orthophosphate (R01186, EC 3.1.3.25). Catalysed by myo-inositol-1(or 4)-monophosphatase: IMPA2, IMPA1.
* D-myo-Inositol 1,4,5-trisphosphate => 1D-myo-Inositol 1,3,4,5-tetrakisphosphate. ATP + D-myo-Inositol 1,4,5-trisphosphate <=> ADP + 1D-myo-Inositol 1,3,4,5-tetrakisphosphate (R03433, EC 2.7.1.127). Catalysed by 1D-myo-inositol-triphosphate 3-kinase: ITPKB (117357116), ITPKA (117363325), 117365417.
* 1D-myo-Inositol 1,3,4,5-tetrakisphosphate => 1D-myo-Inositol 1,3,4-trisphosphate. 1D-myo-Inositol 1,3,4,5-tetrakisphosphate + H2O <=> 1D-myo-Inositol 1,3,4-trisphosphate + Orthophosphate (R03430, EC 3.1.3.56). Catalysed by inositol polyphosphate 5-phosphatase INPP5A: INPP5A.
* 1D-myo-Inositol 1,3,4-trisphosphate => D-myo-Inositol 3,4-bisphosphate. 1D-myo-Inositol 1,4-bisphosphate + H2O <=> myo-Inositol 4-phosphate + Orthophosphate (R03393, EC 3.1.3.57). Catalysed by inositol polyphosphate 1-phosphatase: 117358093, INPP1.
* 1D-myo-Inositol 1,3,4-trisphosphate => 1D-myo-Inositol 1,3,4,6-tetrakisphosphate. ATP + 1D-myo-Inositol 1,3,4-trisphosphate <=> ADP + 1D-myo-Inositol 1,3,4,6-tetrakisphosphate (R03429, EC 2.7.1.159). Catalysed by inositol-1,3,4-trisphosphate 5/6-kinase / inositol-tetrakisphosphate 1-kinase: ITPK1 (117364055), 117365641.
* 1D-myo-Inositol 1,3,4,6-tetrakisphosphate => 1D-myo-Inositol 1,3,4,5,6-pentakisphosphate. ATP + 1D-myo-Inositol 1,3,4,6-tetrakisphosphate <=> ADP + 1D-myo-Inositol 1,3,4,5,6-pentakisphosphate (R03478, EC 2.7.1.140). Catalysed by inositol-polyphosphate multikinase: IPMK (117360040).
* 1D-myo-Inositol 1,3,4,5,6-pentakisphosphate => Phytic acid. Phytic acid + ADP <=> 1D-myo-Inositol 1,3,4,5,6-pentakisphosphate + ATP (R05202, EC 2.7.1.158). Catalysed by inositol-pentakisphosphate 2-kinase: IPPK (117351460).
* Phytic acid => 1-Diphosinositol pentakisphosphate. ATP + Phytic acid <=> ADP + 1-Diphosinositol pentakisphosphate (R05799, EC 2.7.4.24). Catalysed by inositol-hexakisphosphate/diphosphoinositol-pentakisphosphate 1-kinase: PPIP5K1 (117348010), PPIP5K2 (117352608).
* 1-Diphosinositol pentakisphosphate => 1D-myo-Inositol 1,5-bis(diphosphate) 2,3,4,6-tetrakisphosphate. ATP + 1-Diphosinositol pentakisphosphate <=> ADP + 1D-myo-Inositol 1,5-bis(diphosphate) 2,3,4,6-tetrakisphosphate (R10548, EC 2.7.4.21). Catalysed by inositol-hexakisphosphate 5-kinase: IP6K3 (117347079), IP6K2 (117351226), IP6K1 (117351317).
* Phytic acid => 5-PP-InsP5. ATP + Phytic acid <=> ADP + 5-PP-InsP5 (R09087, EC 2.7.4.21). Catalysed by inositol-hexakisphosphate 5-kinase: IP6K3, IP6K2, IP6K1.
* 5-PP-InsP5 => 1D-myo-Inositol 1,5-bis(diphosphate) 2,3,4,6-tetrakisphosphate. ATP + 5-PP-InsP5 <=> ADP + 1D-myo-Inositol 1,5-bis(diphosphate) 2,3,4,6-tetrakisphosphate (R08964, EC 2.7.4.24). Catalysed by inositol-hexakisphosphate/diphosphoinositol-pentakisphosphate 1-kinase: PPIP5K1, PPIP5K2.
* 1D-myo-Inositol 1,3,4-trisphosphate => D-myo-Inositol 1,3-bisphosphate. 1D-myo-Inositol 1,3,4-trisphosphate + H2O <=> D-myo-Inositol 1,3-bisphosphate + Orthophosphate (R10950, EC 3.1.3.66). Catalysed by inositol polyphosphate-4-phosphatase: INPP4B (117358212), INPP4A (117362633).
* D-myo-Inositol 1,3-bisphosphate => Inositol 1-phosphate. D-myo-Inositol 1,3-bisphosphate + H2O <=> Inositol 1-phosphate + Orthophosphate (R03330, EC 3.1.3.64). Catalysed by myotubularin: MTM1 (117360288).
* 1D-myo-Inositol 1,3,4,5-tetrakisphosphate => 1D-myo-Inositol 1,3,4,5,6-pentakisphosphate. ATP + 1D-myo-Inositol 1,3,4,5-tetrakisphosphate <=> ADP + 1D-myo-Inositol 1,3,4,5,6-pentakisphosphate (R10953, EC 2.7.1.151). Catalysed by inositol-polyphosphate multikinase: IPMK.
* D-myo-Inositol 1,4,5-trisphosphate => 1D-myo-Inositol 1,4,5,6-tetrakisphosphate. ATP + D-myo-Inositol 1,4,5-trisphosphate <=> ADP + 1D-myo-Inositol 1,4,5,6-tetrakisphosphate (R05800, EC 2.7.1.151). Catalysed by inositol-polyphosphate multikinase: IPMK.
* 1D-myo-Inositol 1,4,5,6-tetrakisphosphate => 1D-myo-Inositol 1,3,4,5,6-pentakisphosphate. ATP + 1D-myo-Inositol 1,4,5,6-tetrakisphosphate <=> ADP + 1D-myo-Inositol 1,3,4,5,6-pentakisphosphate (R05801, EC 2.7.1.151). Catalysed by inositol-polyphosphate multikinase: IPMK.
* 1-Phosphatidyl-D-myo-inositol 4,5-bisphosphate => 1-Phosphatidyl-1D-myo-inositol 4-phosphate. 1-Phosphatidyl-D-myo-inositol 4,5-bisphosphate + H2O <=> 1-Phosphatidyl-1D-myo-inositol 4-phosphate + Orthophosphate (R04404, EC 3.1.3.36). Catalysed by inositol polyphosphate 5-phosphatase INPP5B/F: OCRL (117360691), INPP5B (117364747); inositol polyphosphate 5-phosphatase INPP5E: INPP5E (117367530); synaptojanin: SYNJ2 (117357045), SYNJ1 (117362109).
* 1-Phosphatidyl-1D-myo-inositol 4-phosphate => 1-Phosphatidyl-1D-myo-inositol 3,4-bisphosphate. ATP + 1-Phosphatidyl-1D-myo-inositol 4-phosphate <=> ADP + 1-Phosphatidyl-1D-myo-inositol 3,4-bisphosphate (R05795, EC 2.7.1.154). Catalysed by phosphatidylinositol-4-phosphate 3-kinase: PIK3C2B (117347296), PIK3C2A (117352191), PIK3C2G (117363875); phosphoinositide-3-kinase regulatory subunit alpha/beta/delta: PIK3R3 (117346336), PIK3R1 (117353683), PIK3R2 (117365925).
* 1-Phosphatidyl-1D-myo-inositol 3,4-bisphosphate => 1-Phosphatidyl-1D-myo-inositol 3-phosphate. D-myo-Inositol 3,4-bisphosphate + H2O <=> 1D-myo-Inositol 3-phosphate + Orthophosphate (R04372, EC 3.1.3.66). Catalysed by inositol polyphosphate-4-phosphatase: INPP4B, INPP4A.
* 1-Phosphatidyl-1D-myo-inositol 3-phosphate => 1-Phosphatidyl-D-myo-inositol. 1-Phosphatidyl-1D-myo-inositol 3-phosphate + H2O <=> 1-Phosphatidyl-D-myo-inositol + Orthophosphate (R03363, EC 3.1.3.64, 3.1.3.67). Catalysed by myotubularin: MTM1; phosphatidylinositol-3,4,5-trisphosphate 3-phosphatase and dual-specificity protein phosphatase PTEN: PTEN (117359067).
* 1-Phosphatidyl-D-myo-inositol => 1-Phosphatidyl-1D-myo-inositol 3-phosphate. ATP + 1-Phosphatidyl-D-myo-inositol <=> ADP + 1-Phosphatidyl-1D-myo-inositol 3-phosphate (R03362, EC 2.7.1.137, 2.7.1.154). Catalysed by phosphatidylinositol 3-kinase: PIK3C3 (117356052); phosphatidylinositol-4-phosphate 3-kinase: PIK3C2B, PIK3C2A, PIK3C2G; phosphoinositide-3-kinase regulatory subunit alpha/beta/delta: PIK3R3, PIK3R1, PIK3R2.
* 1-Phosphatidyl-1D-myo-inositol 3-phosphate => 1-Phosphatidyl-1D-myo-inositol 3,5-bisphosphate. ATP + 1-Phosphatidyl-1D-myo-inositol 3-phosphate <=> ADP + 1-Phosphatidyl-1D-myo-inositol 3,5-bisphosphate (R05802, EC 2.7.1.150). Catalysed by 1-phosphatidylinositol-3-phosphate 5-kinase: PIKFYVE (117361584).
* 1-Phosphatidyl-1D-myo-inositol 3,5-bisphosphate => 1-Phosphatidyl-1D-myo-inositol 5-phosphate. 1-Phosphatidyl-1D-myo-inositol 3,5-bisphosphate + H2O <=> 1-Phosphatidyl-1D-myo-inositol 5-phosphate + Orthophosphate (R10928, EC 3.1.3.95). Catalysed by myotubularin: MTM1; myotubularin-related protein 1/2: MTMR1 (117360287), MTMR2 (117363195); myotubularin-related protein 3/4: MTMR4 (117349011), MTMR3 (117365709); myotubularin-related protein 6/7/8: MTMR7 (117360454), MTMR8 (117360608), MTMR6 (117362632); myotubularin-related protein 14: MTMR14 (117351349).
* 1-Phosphatidyl-1D-myo-inositol 5-phosphate => 1-Phosphatidyl-D-myo-inositol 4,5-bisphosphate. ATP + 1-Phosphatidyl-1D-myo-inositol 5-phosphate <=> ADP + 1-Phosphatidyl-D-myo-inositol 4,5-bisphosphate (R05803, EC 2.7.1.149). Catalysed by 1-phosphatidylinositol-5-phosphate 4-kinase: PIP4K2B (117347367), PIP4K2A (117354233), PIP4K2C (117357837).
* 1-Phosphatidyl-D-myo-inositol 4,5-bisphosphate => Phosphatidylinositol-3,4,5-trisphosphate. ATP + 1-Phosphatidyl-D-myo-inositol 4,5-bisphosphate <=> ADP + Phosphatidylinositol-3,4,5-trisphosphate (R04545, EC 2.7.1.153). Catalysed by phosphatidylinositol-4,5-bisphosphate 3-kinase catalytic subunit alpha/beta/delta: PIK3CD (117349335), 117350584, PIK3CB (117366522), PIK3CA (117366656); phosphoinositide-3-kinase regulatory subunit alpha/beta/delta: PIK3R3, PIK3R1, PIK3R2.
* Phosphatidylinositol-3,4,5-trisphosphate => 1-Phosphatidyl-D-myo-inositol 4,5-bisphosphate. Phosphatidylinositol-3,4,5-trisphosphate + H2O <=> 1-Phosphatidyl-D-myo-inositol 4,5-bisphosphate + Orthophosphate (R04513, EC 3.1.3.67). Catalysed by phosphatidylinositol-3,4,5-trisphosphate 3-phosphatase and dual-specificity protein phosphatase PTEN: PTEN.
* 1-Phosphatidyl-D-myo-inositol 4,5-bisphosphate => 1-Phosphatidyl-1D-myo-inositol 5-phosphate. 1-Phosphatidyl-D-myo-inositol 4,5-bisphosphate + H2O <=> 1-Phosphatidyl-1D-myo-inositol 5-phosphate + Orthophosphate (R08981, EC 3.1.3.78). Catalysed by phosphatidylinositol-4,5-bisphosphate 4-phosphatase: PIP4P1 (117350613), PIP4P2 (117355152).
* Phosphatidylinositol-3,4,5-trisphosphate => 1-Phosphatidyl-1D-myo-inositol 3,4-bisphosphate. Phosphatidylinositol-3,4,5-trisphosphate + H2O <=> 1-Phosphatidyl-1D-myo-inositol 3,4-bisphosphate + Orthophosphate (R09827, EC 3.1.3.36, 3.1.3.86). Catalysed by inositol polyphosphate 5-phosphatase INPP5B/F: OCRL, INPP5B; phosphatidylinositol-3,4,5-trisphosphate 5-phosphatase 1: INPP5D (117366876); phosphatidylinositol-3,4,5-trisphosphate 5-phosphatase 2: 117361421, INPPL1 (117362694); inositol polyphosphate 5-phosphatase INPP5E: INPP5E; synaptojanin: SYNJ2, SYNJ1.
* 1-Phosphatidyl-1D-myo-inositol 3,4-bisphosphate => 1-Phosphatidyl-1D-myo-inositol 4-phosphate. 1-Phosphatidyl-1D-myo-inositol 3,4-bisphosphate + H2O <=> 1-Phosphatidyl-1D-myo-inositol 4-phosphate + Orthophosphate (R06875, EC 3.1.3.64). Catalysed by myotubularin: MTM1.
* 1-Phosphatidyl-1D-myo-inositol 4-phosphate => 1,2-Diacyl-sn-glycerol + 1D-myo-Inositol 1,4-bisphosphate. 1-Phosphatidyl-1D-myo-inositol 4-phosphate + H2O <=> 1D-myo-Inositol 1,4-bisphosphate + 1,2-Diacyl-sn-glycerol (R10952, EC 3.1.4.11). Catalysed by phosphatidylinositol phospholipase C, gamma-1: 117355378, PLCG1; phosphatidylinositol phospholipase C, delta: PLCD3, PLCD1, PLCD4; phosphatidylinositol phospholipase C, beta: PLCB1, PLCB4, PLCB2, PLCB3; phosphatidylinositol phospholipase C, gamma-2: PLCG2; phosphatidylinositol phospholipase C, epsilon: PLCE1; phosphatidylinositol phospholipase C, zeta: PLCZ1.
* 1-Phosphatidyl-1D-myo-inositol 4-phosphate => 1-Phosphatidyl-D-myo-inositol. 1-Phosphatidyl-1D-myo-inositol 4-phosphate + H2O <=> 1-Phosphatidyl-D-myo-inositol + Orthophosphate (R11680, EC 3.1.3.-). Catalysed by phosphatidylinositol 4-phosphatase: SACM1L (117353811); phosphatidylinositol 4-phosphatase: INPP5F (117359765).
* 1-Phosphatidyl-D-myo-inositol => 1-Phosphatidyl-1D-myo-inositol 5-phosphate. ATP + 1-Phosphatidyl-D-myo-inositol <=> ADP + 1-Phosphatidyl-1D-myo-inositol 5-phosphate (R10951, EC 2.7.1.150). Catalysed by 1-phosphatidylinositol-3-phosphate 5-kinase: PIKFYVE.

Other genes on the map:
* CALML4 (117348440): calmodulin-like protein 4 isoform X1 [K02183]
* 117356299: calmodulin-1-like [K02183]
* CALM1 (117363942): calmodulin-1 [K02183]
* 117364737: calmodulin-like isoform X1 [K02183]
* CALM3 (117364866): calmodulin-3 [K02183]
* PRKCA (117367615): protein kinase C alpha type isoform X1 [K02677; EC 2.7.11.13]
* ITPR1 (117351055): inositol 1,4,5-triphosphate receptor type 1 [K04958]
* ITPR2 (117363742): inositol 1,4,5-triphosphate receptor type 2 [K04959]
* ITPR3 (117347078): inositol 1,4,5-triphosphate receptor type 3 [K04960]
* BPNT2 (117355642): Golgi-resident adenosine 3',5'-bisphosphate 3'-phosphatase [K15759; EC 3.1.3.7]
* PRKCB (117345607): protein kinase C beta type isoform X1 [K19662; EC 2.7.11.13]
* PRKCG (117368368): protein kinase C gamma type [K19663; EC 2.7.11.13]
